Organism: Actinomadura rayongensis. Proteins placed by automatic annotation (unreviewed entries).

Sub-pathway: XMP from IMP
Step 1 of 1: IMP dehydrogenase (EC 1.1.1.205). Genes: guaB (GQ466_01460, A0A6I4W387)
  IMP + NAD(+) + H2O = XMP + NADH + H(+) [RHEA:11708]

Pathway: XMP biosynthesis via de novo pathway (purine metabolism) in Actinomadura rayongensis.
